A KEGG organism pathway
Organism: Arthrobacter zhangbolii (Prokaryotes > Bacteria > Actinomycetota > Arthrobacter)
Genes are placed on KEGG's reference pathway by orthology. The organism may not use every step.
Only part of this genome's gene assignments is listed here.

Reaction sequence 1 (genes listed for only part of it)
1. Pyruvate => (R)-2-Methylmalate. Reaction R07399.
2. (R)-2-Methylmalate <=> 2-Methylmaleate. (R)-2-Methylmalate <=> 2-Methylmaleate + H2O (R03896, EC 4.2.1.35). Catalysed by 3-isopropylmalate/(R)-2-methylmalate dehydratase large subunit: leuC (MUK71_10625); 3-isopropylmalate/(R)-2-methylmalate dehydratase small subunit: leuD (MUK71_10620).
3. 2-Methylmaleate <=> D-erythro-3-Methylmalate. 2-Methylmaleate + H2O <=> D-erythro-3-Methylmalate (R03898, EC 4.2.1.35). Catalysed by 3-isopropylmalate/(R)-2-methylmalate dehydratase large subunit: leuC; 3-isopropylmalate/(R)-2-methylmalate dehydratase small subunit: leuD.
4. D-erythro-3-Methylmalate <=> 2-Oxobutanoate. 2-Oxobutanoate + CO2 + NADH + H+ <=> D-erythro-3-Methylmalate + NAD+ (R00994, EC 1.1.1.85). Catalysed by 3-isopropylmalate dehydrogenase: MUK71_10700.

Further reactions
* Pyruvate => (S)-2-Acetolactate. (S)-2-Acetolactate + CO2 <=> 2 Pyruvate (R00226, EC 2.2.1.6). Catalysed by acetolactate synthase I/II/III large subunit: MUK71_03115, MUK71_10770; acetolactate synthase I/III small subunit: ilvN (MUK71_10765).
* Itaconate <=> Itaconyl-CoA. ATP + Itaconate + CoA <=> ADP + Orthophosphate + Itaconyl-CoA (R02404, EC 6.2.1.5). Catalysed by succinyl-CoA synthetase alpha subunit: sucD (MUK71_03065); succinyl-CoA synthetase beta subunit: sucC (MUK71_03060).

The pathway described above: C5-Branched dibasic acid metabolism - Arthrobacter zhangbolii
KEGG pathway azh00660
Class: Metabolism > Carbohydrate metabolism
